# Cysteine and methionine metabolism - Phascolarctos cinereus (koala)
KEGG pathway pcw00270
Organism: Phascolarctos cinereus (koala) (Eukaryotes > Animals > Mammals > other Metatheria)
Derived from the reference map by orthology, which does not show that the pathway is active here.
Class: Metabolism > Amino acid metabolism

Cysteine and methionine are sulfur-containing amino acids. Cysteine is synthesized from serine through different pathways in different organism groups. In bacteria and plants, cysteine is converted from serine (via acetylserine) by transfer of hydrogen sulfide. In animals, methionine-derived homocysteine is used as sulfur source and its condensation product with serine (cystathionine) is converted to cysteine. Cysteine is metabolized to pyruvate in multiple routes. Methionine is an essential amino acid, which animals cannot synthesize. In bacteria and plants, methionine is synthesized from aspartate. S-Adenosylmethionine (SAM), synthesized from methionine and ATP, is a methyl group donor in many important transfer reactions including DNA methylation for regulation of gene expression. SAM may also be used to regenerate methionine in the methionine salvage pathway.

Methionine salvage pathway (module M00034, complete in this genome)
1. L-Methionine => S-Adenosyl-L-methionine. Orthophosphate + Diphosphate + S-Adenosyl-L-methionine <=> ATP + L-Methionine + H2O (R00177, EC 2.5.1.6). Catalysed by S-adenosylmethionine synthetase: MAT2A (110196279), MAT1A (110201603), MAT2B (110212384).
2. S-Adenosyl-L-methionine => S-Adenosylmethioninamine. S-Adenosyl-L-methionine + H+ <=> S-Adenosylmethioninamine + CO2 (R00178, EC 4.1.1.50). Catalysed by S-adenosylmethionine decarboxylase: AMD1 (110222868).
3. S-Adenosylmethioninamine => 5'-Methylthioadenosine. S-Adenosylmethioninamine + Putrescine <=> 5'-Methylthioadenosine + Spermidine (R01920, EC 2.5.1.16). Catalysed by spermidine synthase: SRM (110199252).
4. 5'-Methylthioadenosine => 5-Methylthio-D-ribose. Reaction R01401. No gene is listed for this step.
5. 5-Methylthio-D-ribose => S-Methyl-5-thio-D-ribose 1-phosphate. Reaction R04143. No gene is listed for this step.
  Alternative to steps 4-5: 5'-Methylthioadenosine => S-Methyl-5-thio-D-ribose 1-phosphate. 5'-Methylthioadenosine + Orthophosphate <=> Adenine + S-Methyl-5-thio-D-ribose 1-phosphate (R01402, EC 2.4.2.28). Catalysed by 5'-methylthioadenosine phosphorylase: MTAP (110201196); purine-nucleoside/S-methyl-5'-thioadenosine phosphorylase / adenosine deaminase: LACC1 (110197628).
6. S-Methyl-5-thio-D-ribose 1-phosphate <=> S-Methyl-5-thio-D-ribulose 1-phosphate (R04420, EC 5.3.1.23). Catalysed by methylthioribose-1-phosphate isomerase: MRI1 (110214413).
7. S-Methyl-5-thio-D-ribulose 1-phosphate => 2,3-Diketo-5-methylthiopentyl-1-phosphate. S-Methyl-5-thio-D-ribulose 1-phosphate <=> 2,3-Diketo-5-methylthiopentyl-1-phosphate + H2O (R07392, EC 4.2.1.109). Catalysed by methylthioribulose-1-phosphate dehydratase: APIP (110192600).
8. 2,3-Diketo-5-methylthiopentyl-1-phosphate => 2-Hydroxy-3-keto-5-methylthiopentenyl-1-phosphate. Reaction R07393. No gene is listed for this step.
9. 2-Hydroxy-3-keto-5-methylthiopentenyl-1-phosphate => 1,2-Dihydroxy-5-(methylthio)pent-1-en-3-one. Reaction R07394. No gene is listed for this step.
  Alternative to steps 8-9: 2,3-Diketo-5-methylthiopentyl-1-phosphate => 1,2-Dihydroxy-5-(methylthio)pent-1-en-3-one. 2,3-Diketo-5-methylthiopentyl-1-phosphate + H2O <=> 1,2-Dihydroxy-5-(methylthio)pent-1-en-3-one + Orthophosphate (R07395, EC 3.1.3.77). Catalysed by enolase-phosphatase E1: ENOPH1 (110209747).
10. 1,2-Dihydroxy-5-(methylthio)pent-1-en-3-one => 4-Methylthio-2-oxobutanoic acid. 1,2-Dihydroxy-5-(methylthio)pent-1-en-3-one + Oxygen <=> 4-Methylthio-2-oxobutanoic acid + Formate (R07364, EC 1.13.11.54). Catalysed by 1,2-dihydroxy-3-keto-5-methylthiopentene dioxygenase: ADI1 (110193845).
11. 4-Methylthio-2-oxobutanoic acid => L-Methionine. 4-Methylthio-2-oxobutanoic acid + L-Glutamate <=> L-Methionine + 2-Oxoglutarate (R07396, EC 2.6.1.5). Catalysed by tyrosine aminotransferase: TAT (110192527).

Methionine degradation (module M00035, complete in this genome)
1. L-Methionine => S-Adenosyl-L-methionine. Reaction R00177 (MAT2A, MAT1A, MAT2B), as in step 1 of module M00034.
2. S-Adenosyl-L-methionine => S-Adenosyl-L-homocysteine. S-Adenosyl-L-methionine + DNA cytosine <=> S-Adenosyl-L-homocysteine + 5-Methylcytosine in DNA (R04858, EC 2.1.1.37). Catalysed by DNA (cytosine-5)-methyltransferase 1: 110214264, 110214165; DNA (cytosine-5)-methyltransferase 3: DNMT3A (110206518); DNA (cytosine-5)-methyltransferase 3B: DNMT3B (110211476).
3. S-Adenosyl-L-homocysteine => L-Homocysteine. S-Adenosyl-L-homocysteine + H2O <=> Adenosine + L-Homocysteine (R00192, EC 3.13.2.1). Catalysed by adenosylhomocysteinase: AHCYL2 (110219153), AHCY (110216789), AHCYL1 (110218290).
4. L-Serine + L-Homocysteine => L-Cystathionine. L-Serine + L-Homocysteine <=> L-Cystathionine + H2O (R01290, EC 4.2.1.22). Catalysed by cystathionine beta-synthase: CBS (110199155).

Further reactions
  L-Cystathionine => L-Homocysteine. L-Cystathionine + H2O <=> L-Homocysteine + Ammonia + Pyruvate (R01286, EC 4.4.1.13). Catalysed by kynurenine---oxoglutarate transaminase / cysteine-S-conjugate beta-lyase / glutamine---phenylpyruvate transaminase: KYAT3 (110210007), KYAT1 (110193638).
  L-Homocysteine => L-Methionine. 5-Methyltetrahydrofolate + L-Homocysteine <=> Tetrahydrofolate + L-Methionine (R00946, EC 2.1.1.13). Catalysed by 5-methyltetrahydrofolate--homocysteine methyltransferase: MTR (110217837).
  L-Cystathionine <=> L-Cysteine. L-Cystathionine + H2O <=> L-Cysteine + Ammonia + 2-Oxobutanoate (R01001, EC 4.4.1.1). Catalysed by cystathionine gamma-lyase: CTH (110212881).
  4-Methylthio-2-oxobutanoic acid => L-Methionine. L-Methionine + H2O + Oxygen <=> 4-Methylthio-2-oxobutanoic acid + Ammonia + Hydrogen peroxide (R00648, EC 1.4.3.2). Catalysed by L-amino-acid oxidase: 110194214, 110205983, IL4I1 (110219789).
  S-Adenosyl-L-methionine => S-Adenosyl-L-homocysteine. S-Adenosyl-L-methionine + Glycine <=> S-Adenosyl-L-homocysteine + Sarcosine (R00367, EC 2.1.1.20). Catalysed by glycine N-methyltransferase: GNMT (110201291).
  S-Adenosylmethioninamine => 5'-Methylthioadenosine. S-Adenosylmethioninamine + Spermidine <=> 5'-Methylthioadenosine + Spermine (R02869, EC 2.5.1.22). Catalysed by spermine synthase: SMS (110210823).
  1,2-Dihydroxy-5-(methylthio)pent-1-en-3-one => 3-(Methylthio)propanoate. 1,2-Dihydroxy-5-(methylthio)pent-1-en-3-one + Oxygen <=> 3-(Methylthio)propanoate + Formate + CO (R07363, EC 1.13.11.53). Catalysed by 1,2-dihydroxy-3-keto-5-methylthiopentene dioxygenase: ADI1.
  L-Homocysteine => L-Methionine. Betaine + L-Homocysteine <=> N,N-Dimethylglycine + L-Methionine (R02821, EC 2.1.1.5). Catalysed by betaine-homocysteine S-methyltransferase: LOC110216636 (110216636).
  L-Homocysteine => L-Methionine. S-Methyl-L-methionine + L-Homocysteine <=> 2 L-Methionine (R11063, EC 2.1.1.10). Catalysed by homocysteine S-methyltransferase: LOC110204254 (110204254), BHMT2 (110216594).
  2-Oxobutanoate <=> (S)-2-Aminobutanoate. (S)-2-Aminobutanoate + 2-Oxoglutarate <=> 2-Oxobutanoate + L-Glutamate (R10991, EC 2.6.1.42). Catalysed by branched-chain amino acid aminotransferase: BCAT1 (110193333), BCAT2 (110219696).
  (S)-2-Aminobutanoate => gamma-L-Glutamyl-L-2-aminobutyrate. ATP + L-Glutamate + (S)-2-Aminobutanoate <=> ADP + Orthophosphate + gamma-L-Glutamyl-L-2-aminobutyrate (R10993, EC 6.3.2.2). Catalysed by glutamate---cysteine ligase catalytic subunit: GCLC (110213497); glutamate---cysteine ligase regulatory subunit: GCLM (110197957).
  gamma-L-Glutamyl-L-2-aminobutyrate => Ophthalmate. ATP + gamma-L-Glutamyl-L-2-aminobutyrate + Glycine <=> ADP + Orthophosphate + Ophthalmate (R10994, EC 6.3.2.3). Catalysed by glutathione synthase: GSS (110216793).
  2-Oxobutanoate <=> (S)-2-Aminobutanoate. L-Alanine + 2-Oxobutanoate <=> Pyruvate + (S)-2-Aminobutanoate (R10992, EC 2.6.1.44). Catalysed by alanine-glyoxylate transaminase / (R)-3-amino-2-methylpropionate-pyruvate transaminase: AGXT2 (110214612).
  L-Cysteine <=> Pyruvate. L-Cysteine + H2O <=> Hydrogen sulfide + Pyruvate + Ammonia (R00782, EC 4.4.1.1, 4.4.1.13). Catalysed by kynurenine---oxoglutarate transaminase / cysteine-S-conjugate beta-lyase / glutamine---phenylpyruvate transaminase: KYAT3, KYAT1; cystathionine gamma-lyase: CTH.
  L-Cysteine => 3-Sulfino-L-alanine. L-Cysteine + Oxygen <=> 3-Sulfino-L-alanine (R00893, EC 1.13.11.20). Catalysed by cysteine dioxygenase: CDO1 (110194825).
  3-Sulfino-L-alanine => 3-Sulfinylpyruvate. 3-Sulfino-L-alanine + 2-Oxoglutarate <=> 3-Sulfinylpyruvate + L-Glutamate (R02619, EC 2.6.1.1). Catalysed by aspartate aminotransferase, cytoplasmic: GOT1 (110215368), GOT1L1 (110207741); aspartate aminotransferase, mitochondrial: GOT2 (110192416).
  Mercaptopyruvate => 3-Mercaptolactate. 3-Mercaptolactate + NAD+ <=> Mercaptopyruvate + NADH + H+ (R03104, EC 1.1.1.27). Catalysed by L-lactate dehydrogenase: 110221021, LDHA (110221069), 110221102, LDHB (110213824), 110219492.
  Mercaptopyruvate => Pyruvate. Mercaptopyruvate + Thioredoxin <=> Hydrogen sulfide + Pyruvate + Thioredoxin disulfide (R03105, EC 2.8.1.2). Catalysed by thiosulfate/3-mercaptopyruvate sulfurtransferase: MPST (110205737), TST (110205740).
  L-Cysteine <=> Mercaptopyruvate. L-Cysteine + 2-Oxoglutarate <=> Mercaptopyruvate + Glutamate (R00896, EC 2.6.1.1). Catalysed by aspartate aminotransferase, cytoplasmic: GOT1, GOT1L1; aspartate aminotransferase, mitochondrial: GOT2.
  L-Cysteate <=> 3-Sulfopyruvate. L-Cysteate + 2-Oxoglutarate <=> 3-Sulfopyruvate + L-Glutamate (R02433, EC 2.6.1.1). Catalysed by aspartate aminotransferase, cytoplasmic: GOT1, GOT1L1; aspartate aminotransferase, mitochondrial: GOT2.
  L-Cystine => Thiocysteine. L-Cystine + H2O <=> Pyruvate + Ammonia + Thiocysteine (R02408, EC 4.4.1.1, 4.4.1.13). Catalysed by kynurenine---oxoglutarate transaminase / cysteine-S-conjugate beta-lyase / glutamine---phenylpyruvate transaminase: KYAT3, KYAT1; cystathionine gamma-lyase: CTH.
  L-Serine => Dehydroalanine. L-Serine <=> Dehydroalanine + H2O (R00590, EC 4.3.1.17). Catalysed by L-serine/L-threonine ammonia-lyase: SDS (110202080), SDSL (110202081).
  O-Phospho-L-serine <=> 3-Phosphonooxypyruvate. O-Phospho-L-serine + 2-Oxoglutarate <=> 3-Phosphonooxypyruvate + L-Glutamate (R04173, EC 2.6.1.52). Catalysed by phosphoserine aminotransferase: PSAT1 (110214621).
  3-Phosphonooxypyruvate <=> 3-Phospho-D-glycerate. 3-Phospho-D-glycerate + NAD+ <=> 3-Phosphonooxypyruvate + NADH + H+ (R01513, EC 1.1.1.95). Catalysed by D-3-phosphoglycerate dehydrogenase / 2-oxoglutarate reductase: PHGDH (110219689).
  (2R)-3-Sulfolactate <=> 3-Sulfopyruvate. (2R)-3-Sulfolactate + NAD+ <=> 3-Sulfopyruvate + NADH + H+ (R07136, EC 1.1.1.37). Catalysed by malate dehydrogenase: MDH1 (110207709); malate dehydrogenase: MDH2 (110221172).

Compounds on the reference map, across all species
S-Adenosyl-L-methionine; S-Adenosyl-L-homocysteine; Pyruvate; L-Alanine; L-Aspartate; Glutathione; Sulfate; L-Serine; L-Methionine; Sulfite; L-Cysteine; 2-Oxobutanoate; L-Homocysteine; 5'-Methylthioadenosine; 3-Phospho-D-glycerate; L-Homoserine; Hydrogen sulfide; Methanethiol; L-Aspartate 4-semialdehyde; L-Cystine; L-Cysteate; 3-Sulfino-L-alanine; D-Cysteine; Mercaptopyruvate; O-Acetyl-L-serine; O-Phospho-L-serine; O-Acetyl-L-homoserine; O-Succinyl-L-homoserine; S-Adenosylmethioninamine; 4-Methylthio-2-oxobutanoic acid; 1-Aminocyclopropane-1-carboxylate; L-Homocystine; Thiocysteine; Dehydroalanine; L-Cystathionine; (S)-2-Aminobutanoate; L-Methionine S-oxide; 4-Phospho-L-aspartate; 5-Methylthio-D-ribose; N-Formylmethionine; 3-Phosphonooxypyruvate; S-Inosyl-L-homocysteine; S-Ribosyl-L-homocysteine; S-Methyl-5-thio-D-ribose 1-phosphate; S-Methyl-5-thio-D-ribulose 1-phosphate; Nicotianamine; Aminoacyl-L-methionine; S-Glutathionyl-L-cysteine; 3-Sulfinylpyruvate; 3-Sulfopyruvate; 3-Mercaptolactate; S-Sulfo-L-cysteine; Ethylene; 3-(Methylthio)propanoate; Sulfur dioxide; 1-Deoxy-D-xylulose 5-phosphate; HSO3-; (S)-3-Sulfolactate; (2R)-3-Sulfolactate; 1,2-Dihydroxy-5-(methylthio)pent-1-en-3-one; 2,3-Diketo-5-methylthiopentyl-1-phosphate; 2-Hydroxy-3-keto-5-methylthiopentenyl-1-phosphate; N-Acyl-L-homoserine lactone; 5'-S-Methyl-5'-thioinosine; gamma-L-Glutamyl-L-2-aminobutyrate; Ophthalmate; S-Methyl-1-thio-D-xylulose 5-phosphate

Modules complete in this genome
  Methionine degradation (M00035)
  Methionine salvage pathway (M00034)
  Cysteine biosynthesis, homocysteine + serine => cysteine (M00338)

Related pathways
  Glycolysis / Gluconeogenesis; Alanine, aspartate and glutamate metabolism; Glycine, serine and threonine metabolism; Valine, leucine and isoleucine biosynthesis; Taurine and hypotaurine metabolism; Glutathione metabolism; Pyruvate metabolism; Propanoate metabolism; Pantothenate and CoA biosynthesis; Terpenoid backbone biosynthesis; Sulfur metabolism
